# Redox homeostasis > controlled reactive oxygen generation

Organism: Spirodela polyrhiza
Source: MapMan bin assignment (MapMan store resource 545)

Redox homeostasis > controlled reactive oxygen generation > NADPH-oxidase (Rboh) (6):
spipo26g0007900, spipo4g0030000, spipo6g0046300, spipo6g0068400, spipo0g0118600, spipo0g0033500

Redox homeostasis > controlled reactive oxygen generation > xanthine dehydrogenase (1):
- spipo4g0068100

Identifier: 10.1
Parent bin: Redox homeostasis
Child terms with annotated genes: Redox homeostasis > controlled reactive oxygen generation > NADPH-oxidase (Rboh) (6); Redox homeostasis > controlled reactive oxygen generation > xanthine dehydrogenase (1)
